Tetrahydrobiopterin biosynthesis in Euroglyphus maynei

Class: Cofactor biosynthesis. Proteins placed by automatic annotation (unreviewed entries).

Other members. Genes: BLA29_008158 (A0A1Y3B9D2)
